# Bacterial secretion system - Sphingobium amiense
KEGG pathway sami03070
Organism: Sphingobium amiense (Prokaryotes > Bacteria > Alphaproteobacteria > Sphingobium)
Genes are placed on KEGG's reference pathway by orthology. The organism may not use every step.
Class: Environmental Information Processing > Membrane transport

## Genes
* SAMIE_1011230: channel protein TolC [K12340]
* SAMIE_1018560: membrane protein [K12340]
* SAMIE_1025410: protein translocase subunit SecD [K03072]
* SAMIE_1025400: protein translocase subunit SecF [K03074]
* SAMIE_1005450: preprotein translocase subunit SecG [K03075]
* SAMIE_1024990: preprotein translocase subunit SecY [K03076]
* SAMIE_1025420: preprotein translocase subunit YajC [K03210]
* SAMIE_1035470: membrane protein insertase YidC [K03217]
* SAMIE_1012990: preprotein translocase subunit SecA [K03070; EC 7.4.2.8]
* SAMIE_1022330: signal recognition particle-docking protein FtsY [K03110]
* SAMIE_1000080: protein-export chaperone SecB [K03071]
* SAMIE_1022250: signal recognition particle protein [K03106; EC 3.6.5.4]
* SAMIE_1020110: twin-arginine translocase subunit TatB [K03117]
* SAMIE_1020100: twin-arginine translocase subunit TatC [K03118]
